Organism: Sequoiadendron giganteum
Source: MapMan bin assignment (PLAZA 5.0)

Genes assigned to this bin (1):
- SEGI_26250

MapMan bin: Protein translocation > endoplasmic reticulum > co-translational insertion system > Sec61 subcomplex > subunit beta
Identifier: 23.3.1.3.2
Parent bin: Protein translocation > endoplasmic reticulum > co-translational insertion system > Sec61 subcomplex
